EMBL GEMs Modestobacter marinus BC501: Purine and Pyrimidine Biosynthesis
Organism: Modestobacter marinus BC501
23 reactions and 24 genes.
The model file names no subsystems; reactions are grouped by the subsystem or pathway that their identifiers have in BiGG, VMH, KEGG or MetaCyc, so a group may be only a fragment of its pathway.

1. Adenylosuccinate synthase, EC 6.3.4.4
   L-Aspartate + GTP + IMP -> N6-(1,2-Dicarboxyethyl)-AMP + GDP + 2 H+ + Phosphate  (cytosol)
   Genes: WP_041797603.1

2. Adenylsuccinate lyase, EC 4.3.2.2
   N6-(1,2-Dicarboxyethyl)-AMP <-> AMP + Fumarate  (cytosol)
   Genes: WP_014743071.1

3. Adenylosuccinate lyase, EC 4.3.2.2
   (S)-2-[5-Amino-1-(5-phospho-D-ribosyl)imidazole-4-carboxamido]succinate <-> 5-Amino-1-(5-Phospho-D-ribosyl)imidazole-4-carboxamide + Fumarate  (cytosol)
   Genes: WP_014743071.1

4. Phosphoribosylaminoimidazolecarboxamide formyltransferase, EC 2.1.2.3
   10-Formyltetrahydrofolate + 5-Amino-1-(5-Phospho-D-ribosyl)imidazole-4-carboxamide <-> 5-Formamido-1-(5-phospho-D-ribosyl)imidazole-4-carboxamide + 5,6,7,8-Tetrahydrofolate  (cytosol)
   Genes: WP_014742770.1

5. IMP cyclohydrolase, EC 3.5.4.10
   H2O + IMP <-> 5-Formamido-1-(5-phospho-D-ribosyl)imidazole-4-carboxamide  (cytosol)
   Genes: WP_014742770.1

6. Phosphoribosylglycinamide formyltransferase, EC 2.1.2.2
   10-Formyltetrahydrofolate + N1-(5-Phospho-D-ribosyl)glycinamide <-> N2-Formyl-N1-(5-phospho-D-ribosyl)glycinamide + H+ + 5,6,7,8-Tetrahydrofolate  (cytosol)
   Genes: WP_014742771.1

7. Phosphoribosylformylglycinamidine synthase, EC 6.3.5.3
   ATP + N2-Formyl-N1-(5-phospho-D-ribosyl)glycinamide + L-Glutamine + H2O -> ADP + 2-(Formamido)-N1-(5-phospho-D-ribosyl)acetamidine + L-Glutamate + H+ + Phosphate  (cytosol)
   Genes: WP_014740028.1 or (WP_014743067.1 and WP_051144275.1)

8. Phosphoribosylaminoimidazole synthase, EC 6.3.3.1
   ATP + 2-(Formamido)-N1-(5-phospho-D-ribosyl)acetamidine -> ADP + 5-amino-1-(5-phospho-D-ribosyl)imidazole + 2 H+ + Phosphate  (cytosol)
   Genes: WP_014743059.1

9. Phosphoribosylaminoimidazole carboxylase, EC 6.3.4.18
   5-amino-1-(5-phospho-D-ribosyl)imidazole + ATP + Bicarbonate -> 5-phosphoribosyl-5-carboxyaminoimidazole + ADP + H+ + Phosphate  (cytosol)
   Genes: WP_014742319.1

10. Phosphoribosylaminoimidazole carboxylase (mutase rxn), EC 5.4.99.18
   5-amino-1-(5-phospho-D-ribosyl)imidazole-4-carboxylate <-> 5-phosphoribosyl-5-carboxyaminoimidazole  (cytosol)
   Genes: WP_014742319.1

11. Aspartate carbamoyltransferase, EC 2.1.3.2
   L-Aspartate + Carbamoyl phosphate -> N-Carbamoyl-L-aspartate + H+ + Phosphate  (cytosol)
   Genes: WP_014741321.1

12. Dihydroorotase, EC 3.5.2.3
   (S)-Dihydroorotate + H2O <-> N-Carbamoyl-L-aspartate + H+  (cytosol)
   Genes: WP_014741320.1

13. CTP synthase (glutamine), EC 6.3.4.2
   ATP + L-Glutamine + H2O + UTP -> ADP + CTP + L-Glutamate + 2 H+ + Phosphate  (cytosol)
   Genes: WP_041796849.1

14. Dihydroorotic acid (menaquinone-8)
   (S)-Dihydroorotate + Menaquinone 8 -> Menaquinol 8 + Orotate  (cytosol)
   Genes: WP_014741316.1 and WP_014741317.1

15. Orotate phosphoribosyltransferase, EC 2.4.2.10
   Orotidine 5'-phosphate + Diphosphate <-> Orotate + 5-Phospho-alpha-D-ribose 1-diphosphate  (cytosol)
   Genes: WP_014743087.1

16. Glutamine phosphoribosyldiphosphate amidotransferase, EC 2.4.2.14
   L-Glutamine + H2O + 5-Phospho-alpha-D-ribose 1-diphosphate -> L-Glutamate + Diphosphate + 5-Phospho-beta-D-ribosylamine  (cytosol)
   Genes: WP_014743060.1 or WP_083869812.1

17. Phosphoribosylglycinamide synthase, EC 6.3.4.13
   ATP + Glycine + 5-Phospho-beta-D-ribosylamine <-> ADP + N1-(5-Phospho-D-ribosyl)glycinamide + H+ + Phosphate  (cytosol)
   Genes: WP_014743075.1

18. GAR transformylase-T, EC 2.1.2.-
   ATP + Formate + N1-(5-Phospho-D-ribosyl)glycinamide -> ADP + N2-Formyl-N1-(5-phospho-D-ribosyl)glycinamide + H+ + Phosphate  (cytosol)

19. Dihydoorotic acid dehydrogenase  irreversible, EC 1.3.99.11
   (S)-Dihydroorotate + O2 -> Hydrogen peroxide + Orotate  (cytosol)
   Genes: WP_014741316.1 and WP_014741317.1

20. IMP dehydrogenase, EC 1.1.1.205
   H2O + IMP + Nicotinamide adenine dinucleotide -> H+ + Nicotinamide adenine dinucleotide - reduced + Xanthosine 5'-phosphate  (cytosol)
   Genes: WP_014738363.1 and WP_014742792.1 and WP_051144065.1

21. GMP synthase, EC 6.3.5.2
   ATP + L-Glutamine + H2O + Xanthosine 5'-phosphate -> AMP + L-Glutamate + GMP + 2 H+ + Diphosphate  (cytosol)
   Genes: WP_014742791.1

22. Orotidine-5'-phosphate decarboxylase, EC 4.1.1.23
   H+ + Orotidine 5'-phosphate -> CO2 + UMP  (cytosol)
   Genes: WP_014741315.1

23. Phosphoribosylaminoimidazolesuccinocarboxamide synthase, EC 6.3.2.6
   5-amino-1-(5-phospho-D-ribosyl)imidazole-4-carboxylate + L-Aspartate + ATP -> (S)-2-[5-Amino-1-(5-phospho-D-ribosyl)imidazole-4-carboxamido]succinate + ADP + H+ + Phosphate  (cytosol)
   Genes: WP_014743070.1

Genes: WP_014743071.1, WP_041797603.1, WP_014742770.1, WP_014742319.1, WP_014741321.1, WP_041796849.1, WP_014741316.1, WP_014741317.1, WP_014741320.1, WP_014742771.1, WP_014743060.1, WP_083869812.1, WP_014742791.1, WP_014738363.1, WP_014742792.1, WP_051144065.1, WP_014741315.1, WP_014743087.1, WP_014743075.1, WP_014743059.1, WP_014743070.1, WP_014740028.1, WP_014743067.1, WP_051144275.1